# Phenylalanine metabolism - Metapseudomonas resinovorans
KEGG pathway pre00360
Organism: Metapseudomonas resinovorans (Prokaryotes > Bacteria > other Gammaproteobacteria > Metapseudomonas)
Derived from the reference map by orthology, which does not show that the pathway is active here.
Class: Metabolism > Amino acid metabolism

[Phenylacetate degradation, phenylaxetate => acetyl-CoA/succinyl-CoA (module M00878, partly present)]
Step 1: Phenylacetic acid => Phenylacetyl-CoA. ATP + Phenylacetic acid + CoA <=> AMP + Diphosphate + Phenylacetyl-CoA (R02539, EC 6.2.1.30). Catalysed by phenylacetate-CoA ligase: paaK (PCA10_32670).
Step 2: Phenylacetyl-CoA => 2-(1,2-Epoxy-1,2-dihydrophenyl)acetyl-CoA. Phenylacetyl-CoA + Oxygen + NADPH + H+ <=> 2-(1,2-Epoxy-1,2-dihydrophenyl)acetyl-CoA + H2O + NADP+ (R09838, EC 1.14.13.149). Catalysed by ring-1,2-phenylacetyl-CoA epoxidase subunit PaaA: paaA (PCA10_32710); ring-1,2-phenylacetyl-CoA epoxidase subunit PaaB: paaB (PCA10_32720); ring-1,2-phenylacetyl-CoA epoxidase subunit PaaC: paaC (PCA10_32730); ring-1,2-phenylacetyl-CoA epoxidase subunit PaaD: paaD (PCA10_32740); ring-1,2-phenylacetyl-CoA epoxidase subunit PaaE: paaE (PCA10_32750).
Step 3: 2-(1,2-Epoxy-1,2-dihydrophenyl)acetyl-CoA <=> 2-Oxepin-2(3H)-ylideneacetyl-CoA (R09837, EC 5.3.3.18). Catalysed by 2-(1,2-epoxy-1,2-dihydrophenyl)acetyl-CoA isomerase: paaG (PCA10_32630), PCA10_40380.
Step 4: 2-Oxepin-2(3H)-ylideneacetyl-CoA => 3-Oxo-5,6-dehydrosuberyl-CoA semialdehyde. 2-Oxepin-2(3H)-ylideneacetyl-CoA + H2O <=> 3-Oxo-5,6-dehydrosuberyl-CoA semialdehyde (R09836, EC 3.3.2.12). Catalysed by oxepin-CoA hydrolase / 3-oxo-5,6-dehydrosuberyl-CoA semialdehyde dehydrogenase: paaZ (PCA10_32780).
Step 5: 3-Oxo-5,6-dehydrosuberyl-CoA semialdehyde => 3-Oxo-5,6-dehydrosuberyl-CoA. 3-Oxo-5,6-dehydrosuberyl-CoA semialdehyde + NADP+ + H2O <=> 3-Oxo-5,6-dehydrosuberyl-CoA + NADPH + H+ (R09820, EC 1.2.1.91). Catalysed by oxepin-CoA hydrolase / 3-oxo-5,6-dehydrosuberyl-CoA semialdehyde dehydrogenase: paaZ.
Step 6: 3-Oxo-5,6-dehydrosuberyl-CoA => 5-Carboxy-2-pentenoyl-CoA. 3-Oxo-5,6-dehydrosuberyl-CoA + CoA <=> 5-Carboxy-2-pentenoyl-CoA + Acetyl-CoA (R09839, EC 2.3.1.223). Catalysed by 2-(1,2-epoxy-1,2-dihydrophenyl)acetyl-CoA isomerase: paaG, PCA10_40380.
Step 7: 5-Carboxy-2-pentenoyl-CoA => (3S)-3-Hydroxyadipyl-CoA. 5-Carboxy-2-pentenoyl-CoA + H2O <=> (3S)-3-Hydroxyadipyl-CoA (R06942, EC 4.2.1.17). Catalysed by enoyl-CoA hydratase: PCA10_32400, paaF (PCA10_32620).
Step 8: (3S)-3-Hydroxyadipyl-CoA => 3-Oxoadipyl-CoA. (3S)-3-Hydroxyadipyl-CoA + NAD+ <=> 3-Oxoadipyl-CoA + NADH + H+ (R06941, EC 1.1.1.157). Catalysed by 3-hydroxybutyryl-CoA dehydrogenase: PCA10_29580, paaH (PCA10_32640).
Step 9: 3-Oxoadipyl-CoA => Succinyl-CoA. Reaction R00829. No gene is listed for this step.

[Further reactions]
trans-Cinnamate => cis-3-(3-Carboxyethenyl)-3,5-cyclohexadiene-1,2-diol. trans-Cinnamate + Oxygen + NADH + H+ <=> cis-3-(3-Carboxyethenyl)-3,5-cyclohexadiene-1,2-diol + NAD+ (R06783, EC 1.14.12.19). Catalysed by 3-phenylpropionate/trans-cinnamate dioxygenase ferredoxin reductase component: PCA10_27680, PCA10_49640; 3-phenylpropionate/trans-cinnamate dioxygenase ferredoxin component: PCA10_24020.
2-Hydroxy-6-ketononatrienedioate => 2-Hydroxy-2,4-pentadienoate. 2-Hydroxy-6-ketononatrienedioate + H2O <=> 2-Hydroxy-2,4-pentadienoate + Fumarate (R06789, EC 3.7.1.14). Catalysed by 2-hydroxy-6-oxonona-2,4-dienedioate hydrolase: PCA10_33730.
4-Hydroxy-2-oxopentanoate => Acetaldehyde. Acetaldehyde + Pyruvate <=> 4-Hydroxy-2-oxopentanoate (R00750, EC 4.1.3.39). Catalysed by 4-hydroxy 2-oxovalerate aldolase: PCA10_22760, PCA10_33740, carE (PCA10_p0390).
Acetaldehyde <=> Acetyl-CoA. Acetaldehyde + CoA + NAD+ <=> Acetyl-CoA + NADH + H+ (R00228, EC 1.2.1.10). Catalysed by acetaldehyde dehydrogenase: PCA10_33750, carF (PCA10_p0380).
2-Hydroxy-6-oxonona-2,4-diene-1,9-dioate => Succinate + 2-Hydroxy-2,4-pentadienoate. 2-Hydroxy-2,4-pentadienoate + Succinate <=> 2-Hydroxy-6-oxonona-2,4-diene-1,9-dioate + H2O (R02603, EC 3.7.1.14). Catalysed by 2-hydroxy-6-oxonona-2,4-dienedioate hydrolase: PCA10_33730.
Phenylpropanoate => cis-3-(Carboxy-ethyl)-3,5-cyclo-hexadiene-1,2-diol. Phenylpropanoate + Oxygen + NADH + H+ <=> cis-3-(Carboxy-ethyl)-3,5-cyclo-hexadiene-1,2-diol + NAD+ (R06782, EC 1.14.12.19). Catalysed by 3-phenylpropionate/trans-cinnamate dioxygenase ferredoxin reductase component: PCA10_27680, PCA10_49640; 3-phenylpropionate/trans-cinnamate dioxygenase ferredoxin component: PCA10_24020.
Phenylacetyl-CoA => Phenylacetic acid. Phenylacetyl-CoA + H2O <=> Phenylacetic acid + CoA (R09840, EC 3.1.2.-). Catalysed by acyl-CoA thioesterase: paaI (PCA10_32650).
Phenylpyruvate <=> L-Phenylalanine. L-Phenylalanine + 2-Oxoglutarate <=> Phenylpyruvate + L-Glutamate (R00694, EC 2.6.1.1, 2.6.1.57, 2.6.1.9). Catalysed by aspartate aminotransferase: tyrB (PCA10_16560); histidinol-phosphate aminotransferase: hisC (PCA10_10440), hisC (PCA10_39160); aromatic-amino-acid transaminase: tyrB (PCA10_19890).
D-Phenylalanine => Phenylpyruvate. D-Phenylalanine + H2O + Quinone <=> Phenylpyruvate + Ammonia + Hydroquinone (R01374, EC 1.4.5.1). Catalysed by D-amino-acid dehydrogenase: dadA (PCA10_55110).
Phenylpyruvate => 2-Hydroxyphenylacetate. Phenylpyruvate + Oxygen <=> 2-Hydroxyphenylacetate + CO2 (R01372, EC 1.13.11.27). Catalysed by 4-hydroxyphenylpyruvate dioxygenase: hpd (PCA10_41070).
Phenylacetaldehyde <=> Phenylacetic acid. Phenylacetaldehyde + NAD+ + H2O <=> Phenylacetic acid + NADH + H+ (R02536, EC 1.2.1.39). Catalysed by phenylacetaldehyde dehydrogenase: peaE (PCA10_16480), peaE (PCA10_32520), peaE (PCA10_32560), peaE (PCA10_43400).
2-Phenylacetamide => Phenylacetic acid. 2-Phenylacetamide + H2O <=> Phenylacetic acid + Ammonia (R02540, EC 3.5.1.4). Catalysed by amidase: PCA10_14720, PCA10_23600, PCA10_33810, PCA10_46710.
L-Phenylalanine => 2-Phenylacetamide. L-Phenylalanine + Oxygen <=> 2-Phenylacetamide + CO2 (R00698, EC 1.11.1.21). Catalysed by catalase-peroxidase: katG (PCA10_06180).
Phenethylamine <=> Phenylacetaldehyde. Phenethylamine + Oxygen + H2O <=> Phenylacetaldehyde + Ammonia + Hydrogen peroxide (R02613, EC 1.4.3.4). Catalysed by monoamine oxidase: PCA10_03520, PCA10_53260.
L-Phenylalanine => L-Tyrosine. Tetrahydrobiopterin + L-Phenylalanine + Oxygen <=> Dihydrobiopterin + L-Tyrosine + H2O (R01795, EC 1.14.16.1). Catalysed by phenylalanine-4-hydroxylase: phhA (PCA10_16580).

[Compounds on the reference map, across all species]
Pyruvate; Acetyl-CoA; Succinate; L-Phenylalanine; L-Tyrosine; Acetaldehyde; Succinyl-CoA; Fumarate; Phenylpyruvate; trans-Cinnamate; Benzoyl-CoA; Phenylacetyl-CoA; 2-Hydroxy-2,4-pentadienoate; Phenylacetaldehyde; 4-Hydroxyphenylacetate; 3-(2-Hydroxyphenyl)propanoate; trans-2-Hydroxycinnamate; alpha-Oxo-benzeneacetic acid; 3-Oxoadipyl-CoA; D-Phenylalanine; 2-Phenylacetamide; 2-Hydroxy-3-phenylpropenoate; N-Acetyl-L-phenylalanine; 4-Hydroxy-2-oxopentanoate; 3-(2,3-Dihydroxyphenyl)propanoate; Phenylacetylglutamine; 2-Hydroxy-6-oxonona-2,4-diene-1,9-dioate; Phenethylamine; 3-Hydroxyphenylacetate; Phenylacetylglycine; Phenyllactate; Phenylpropanoate; 2-Hydroxyphenylacetate; Phenylethyl alcohol; 2,6-Dihydroxyphenylacetate; Phenylacetic acid; 3-(3-Hydroxyphenyl)propanoic acid; cis-3-(Carboxy-ethyl)-3,5-cyclo-hexadiene-1,2-diol; trans-3-Hydroxycinnamate; cis-3-(3-Carboxyethenyl)-3,5-cyclohexadiene-1,2-diol; trans-2,3-Dihydroxycinnamate; 2-Hydroxy-6-ketononatrienedioate; 5-Carboxy-2-pentenoyl-CoA; (3S)-3-Hydroxyadipyl-CoA; Phenylglyoxylyl-CoA; 3-Oxo-5,6-dehydrosuberyl-CoA; 3-Oxo-5,6-dehydrosuberyl-CoA semialdehyde; 2-Oxepin-2(3H)-ylideneacetyl-CoA; 2-(1,2-Epoxy-1,2-dihydrophenyl)acetyl-CoA; Polyporic acid

[Related pathways]
Glycolysis / Gluconeogenesis; Citrate cycle (TCA cycle); Tyrosine metabolism; Benzoate degradation; Phenylalanine, tyrosine and tryptophan biosynthesis; Styrene degradation
